Organism: Arthrobacter pityocampae. Proteins placed by automatic annotation (unreviewed entries).

Sub-pathway: (S)-dihydroorotate from bicarbonate
Step 1 of 3: carbamoyl-phosphate synthase (glutamine-hydrolyzing) (EC 6.3.5.5); glutaminase (EC 3.5.1.2). Genes: carA (C4K88_00440, A0A2S5J0U2)
  hydrogencarbonate + L-glutamine + 2 ATP + H2O = carbamoyl phosphate + L-glutamate + 2 ADP + phosphate + 2 H(+) [RHEA:18633]
  L-glutamine + H2O = L-glutamate + NH4(+) [RHEA:15889]
Step 1 of 3: carbamoyl-phosphate synthase (glutamine-hydrolyzing) (EC 6.3.5.5); carbamoyl-phosphate synthase (ammonia) (EC 6.3.4.16). Genes: carB (C4K88_00435, A0A2S5J0Q0)
  hydrogencarbonate + L-glutamine + 2 ATP + H2O = carbamoyl phosphate + L-glutamate + 2 ADP + phosphate + 2 H(+) [RHEA:18633]
  hydrogencarbonate + NH4(+) + 2 ATP = carbamoyl phosphate + 2 ADP + phosphate + 2 H(+) [RHEA:18029]
Step 2 of 3: aspartate carbamoyltransferase (EC 2.1.3.2). Genes: pyrB (C4K88_00455, A0A2S5J0S0)
  carbamoyl phosphate + L-aspartate = N-carbamoyl-L-aspartate + phosphate + H(+) [RHEA:20013]
Step 3 of 3: dihydroorotase (EC 3.5.2.3). Genes: pyrC (C4K88_00450, A0A2S5J0R6)
  (S)-dihydroorotate + H2O = N-carbamoyl-L-aspartate + H(+) [RHEA:24296]

Sub-pathway: orotate from (S)-dihydroorotate (quinone route)
Step 1 of 1: dihydroorotate dehydrogenase (quinone) (EC 1.3.5.2). Genes: pyrD (C4K88_04330, A0A2S5IZF9)
  (S)-dihydroorotate + a quinone = orotate + a quinol [RHEA:30187]

Sub-pathway: UMP from orotate
Step 1 of 2: orotate phosphoribosyltransferase (EC 2.4.2.10). Genes: pyrE (C4K88_14890, A0A2S5IUN2)
  orotidine 5'-phosphate + diphosphate = orotate + 5-phospho-alpha-D-ribose 1-diphosphate [RHEA:10380]
Step 2 of 2: orotidine-5'-phosphate decarboxylase (EC 4.1.1.23). Genes: pyrF (C4K88_00430, A0A2S5J0U4)
  orotidine 5'-phosphate + H(+) = UMP + CO2 [RHEA:11596]

Pathway: UMP biosynthesis via de novo pathway (pyrimidine metabolism) in Arthrobacter pityocampae.
